MapMan bin: Photosynthesis > photophosphorylation > photosystem I > assembly and maintenance > assembly factor (PPD1)
Species: Fragaria vesca
Database: MapMan bin assignment (PLAZA 5.0)
Identifier: 1.1.4.3.2
Parent bin: Photosynthesis > photophosphorylation > photosystem I > assembly and maintenance

Genes assigned to this bin (1):
- FvH4_6g07900
